Clusters of the STRING functional association network
Organism: Oryza glaberrima

Mixed, incl. Oxidoreductase Oye-like, and Chlorophyllide a oxygenase [overall] activity: I1NN41_ORYGL, I1P1C5_ORYGL, I1P1V0_ORYGL, I1P3T6_ORYGL, I1P526_ORYGL, I1P7P3_ORYGL, I1P9V9_ORYGL, I1PD21_ORYGL, I1PGH5_ORYGL, I1PGH7_ORYGL, I1PGH8_ORYGL, I1PGH9_ORYGL, I1PH46_ORYGL, I1PJY3_ORYGL, I1PL90_ORYGL, I1PLQ5_ORYGL, I1PMD2_ORYGL, I1PZ65_ORYGL, I1Q042_ORYGL, I1Q0M6_ORYGL, I1Q0M7_ORYGL, I1Q0M9_ORYGL, I1Q0N1_ORYGL, I1Q0N2_ORYGL, I1Q9H0_ORYGL, I1QCZ3_ORYGL, I1QJA2_ORYGL, I1QVN9_ORYGL, I1QVP3_ORYGL, I1QY90_ORYGL, I1QZU0_ORYGL, I1R2A2_ORYGL, I1R5C9_ORYGL
Mixed, incl. Chlorophyllide a oxygenase [overall] activity, and NADH:flavin oxidoreductase / NADH oxidase family: I1NN41_ORYGL, I1P1C5_ORYGL, I1P1V0_ORYGL, I1P3T6_ORYGL, I1P526_ORYGL, I1P7P3_ORYGL, I1PGH5_ORYGL, I1PGH7_ORYGL, I1PGH8_ORYGL, I1PGH9_ORYGL, I1PH46_ORYGL, I1PJY3_ORYGL, I1PL90_ORYGL, I1PLQ5_ORYGL, I1PMD2_ORYGL, I1PZ65_ORYGL, I1Q042_ORYGL, I1Q0M9_ORYGL, I1Q0N1_ORYGL, I1Q0N2_ORYGL, I1Q9H0_ORYGL, I1QCZ3_ORYGL, I1QVN9_ORYGL, I1QVP3_ORYGL, I1QY90_ORYGL, I1QZU0_ORYGL, I1R2A2_ORYGL
Mixed, incl. Chlorophyllide a oxygenase [overall] activity, and Monooxygenase/2-heptyl-3-hydroxy-4(1H)-quinolone synthase: I1P1C5_ORYGL, I1P1V0_ORYGL, I1P3T6_ORYGL, I1P526_ORYGL, I1P7P3_ORYGL, I1PGH5_ORYGL, I1PGH7_ORYGL, I1PGH8_ORYGL, I1PGH9_ORYGL, I1PH46_ORYGL, I1PJY3_ORYGL, I1PL90_ORYGL, I1PLQ5_ORYGL, I1PZ65_ORYGL, I1Q0M9_ORYGL, I1Q0N2_ORYGL, I1Q9H0_ORYGL, I1QVN9_ORYGL, I1QVP3_ORYGL, I1QY90_ORYGL, I1R2A2_ORYGL
Mixed, incl. Chlorophyllide a oxygenase [overall] activity, and Uncharacterized membrane protein At3g27390-like: I1P1V0_ORYGL, I1P3T6_ORYGL, I1P526_ORYGL, I1P7P3_ORYGL, I1PGH5_ORYGL, I1PGH7_ORYGL, I1PGH8_ORYGL, I1PH46_ORYGL, I1PJY3_ORYGL, I1PL90_ORYGL, I1PLQ5_ORYGL, I1PZ65_ORYGL, I1Q0M9_ORYGL, I1Q9H0_ORYGL, I1QVN9_ORYGL, I1QVP3_ORYGL
Mixed, incl. Chlorophyllide a oxygenase [overall] activity, and Ferredoxin [2Fe-2S], plant: I1P1V0_ORYGL, I1P526_ORYGL, I1P7P3_ORYGL, I1PGH7_ORYGL, I1PGH8_ORYGL, I1PH46_ORYGL, I1PJY3_ORYGL, I1PZ65_ORYGL, I1Q0M9_ORYGL, I1QVP3_ORYGL
Mixed, incl. Ferredoxin [2Fe-2S], plant, and Jasmonic acid biosynthetic process: I1PGH8_ORYGL, I1PH46_ORYGL, I1PZ65_ORYGL, I1Q0M9_ORYGL, I1QVP3_ORYGL
Mixed, incl. Uncharacterized membrane protein At3g27390-like, and Monooxygenase/2-heptyl-3-hydroxy-4(1H)-quinolone synthase: I1P3T6_ORYGL, I1PGH5_ORYGL, I1PL90_ORYGL, I1PLQ5_ORYGL, I1Q9H0_ORYGL, I1QVN9_ORYGL
Mixed, incl. Wall-associated receptor kinase C-terminal, and Aminotransferase-like, plant mobile domain: I1NK19_ORYGL, I1NLF0_ORYGL, I1QEE4_ORYGL, I1QUB8_ORYGL, I1R667_ORYGL
NADH:flavin oxidoreductase / NADH oxidase family, and Allene oxide cyclase superfamily: I1NN40_ORYGL, I1P1C3_ORYGL, I1PCL1_ORYGL, I1PLL7_ORYGL, I1QCY8_ORYGL
Chlorophyll catabolic process, and Rieske [2Fe-2S] domain: I1NLH7_ORYGL, I1NZH3_ORYGL, I1P7J4_ORYGL, I1PBB1_ORYGL, I1PDY9_ORYGL, I1PK49_ORYGL, I1PQY5_ORYGL, I1QQN8_ORYGL, I1QU33_ORYGL, I1QUK1_ORYGL, I1QW30_ORYGL, I1QW32_ORYGL
Mixed, incl. Chlorophyll(ide) b reductase activity, and Prismane-like superfamily: I1NLH7_ORYGL, I1PDY9_ORYGL, I1PK49_ORYGL, I1QQN8_ORYGL, I1QUK1_ORYGL, I1QW30_ORYGL
Mixed, incl. Xanthoxin dehydrogenase ABA2-like, and Diterpene phytoalexin metabolic process: I1P1H1_ORYGL, I1PJ35_ORYGL, I1PJ38_ORYGL, I1PJ39_ORYGL, I1PJ42_ORYGL, I1PJ45_ORYGL
Mixed, incl. Glycoside hydrolase, family 35, and Aldose 1-epimerase: I1NTV5_ORYGL, I1NVA9_ORYGL, I1P9L1_ORYGL, I1PH99_ORYGL, I1PLW2_ORYGL, I1PNB0_ORYGL, I1PWZ1_ORYGL, I1PXG6_ORYGL, I1Q372_ORYGL, I1QD79_ORYGL, I1QDG9_ORYGL, I1QEL0_ORYGL, I1QL66_ORYGL, I1QN55_ORYGL, I1QSQ0_ORYGL, I1QWD0_ORYGL, I1R611_ORYGL
Mixed, incl. Glycoside hydrolase, family 35, conserved site, and Aldose 1-epimerase: I1NVA9_ORYGL, I1P9L1_ORYGL, I1PH99_ORYGL, I1PLW2_ORYGL, I1PXG6_ORYGL, I1Q372_ORYGL, I1QD79_ORYGL, I1QDG9_ORYGL, I1QL66_ORYGL, I1QSQ0_ORYGL, I1QWD0_ORYGL, I1R611_ORYGL
Mixed, incl. Aldose 1-epimerase, and Glycosyl hydrolases family 2: I1NVA9_ORYGL, I1PLW2_ORYGL, I1PXG6_ORYGL, I1Q372_ORYGL, I1QD79_ORYGL, I1QSQ0_ORYGL
Mixed, incl. Ethanol oxidation, and Aldo-keto reductase: ADH1, I1NKF8_ORYGL, I1NTB5_ORYGL, I1NTB6_ORYGL, I1NTB7_ORYGL, I1NV34_ORYGL, I1NWR5_ORYGL, I1P8D5_ORYGL, I1P8D6_ORYGL, I1PJT6_ORYGL, I1PM13_ORYGL, I1PWI4_ORYGL, I1Q9P0_ORYGL, I1QCA7_ORYGL, I1QF03_ORYGL, I1QGU3_ORYGL, I1QNR7_ORYGL, I1QWS5_ORYGL, I1QYJ1_ORYGL, I1QYK3_ORYGL, I1R305_ORYGL, I1R690_ORYGL
Mixed, incl. Ethanol oxidation, and Aldo-keto reductase family 4C: ADH1, I1NKF8_ORYGL, I1NTB5_ORYGL, I1NTB6_ORYGL, I1NTB7_ORYGL, I1NV34_ORYGL, I1NWR5_ORYGL, I1P8D5_ORYGL, I1P8D6_ORYGL, I1PWI4_ORYGL, I1Q9P0_ORYGL, I1QCA7_ORYGL, I1QGU3_ORYGL, I1QNR7_ORYGL, I1QWS5_ORYGL, I1QYK3_ORYGL
Formaldehyde catabolic process, and Midbody: I1NV34_ORYGL, I1P8D5_ORYGL, I1P8D6_ORYGL, I1QCA7_ORYGL, I1QNR7_ORYGL
Mixed, incl. C2 domain of PTEN tumour-suppressor protein, and Mitochondrial proton-transporting ATP synthase complex: I1NKC7_ORYGL, I1NXS0_ORYGL, I1PZW5_ORYGL, I1Q5E3_ORYGL, I1QBW4_ORYGL, I1QS80_ORYGL
Aldo-keto reductase family 4C, and Pyruvate decarboxylase/indolepyruvate decarboxylase-like, PP-binding domain: I1NKF8_ORYGL, I1NTB5_ORYGL, I1NTB6_ORYGL, I1NTB7_ORYGL, I1QWS5_ORYGL
Steroid biosynthesis, and Squalene cyclase: I1NJI1_ORYGL, I1NK01_ORYGL, I1NMZ1_ORYGL, I1NPV3_ORYGL, I1NPV9_ORYGL, I1NWI2_ORYGL, I1NX51_ORYGL, I1NX53_ORYGL, I1NX56_ORYGL, I1NZV8_ORYGL, I1P094_ORYGL, I1P3L2_ORYGL, I1P5R7_ORYGL, I1P6Q0_ORYGL, I1P7B8_ORYGL, I1P7P4_ORYGL, I1P7P9_ORYGL, I1P952_ORYGL, I1P953_ORYGL, I1PC48_ORYGL, I1PC49_ORYGL, I1PGH0_ORYGL, I1PGJ1_ORYGL, I1PJU5_ORYGL, I1PMB5_ORYGL, I1PTB4_ORYGL, I1PTL9_ORYGL, I1PVN5_ORYGL, I1PVN6_ORYGL, I1Q079_ORYGL, I1Q080_ORYGL, I1Q3W4_ORYGL, I1Q7C1_ORYGL, I1Q8V6_ORYGL, I1Q8Y8_ORYGL, I1QA55_ORYGL, I1QAS4_ORYGL, I1QE98_ORYGL, I1QE99_ORYGL, I1QGL2_ORYGL, I1QLL3_ORYGL, I1QLT2_ORYGL, I1QQG3_ORYGL, I1QRD5_ORYGL, I1QSZ7_ORYGL, I1QU82_ORYGL, I1QVL8_ORYGL, I1QWE0_ORYGL, I1QZC7_ORYGL, I1QZD3_ORYGL, I1QZD5_ORYGL, I1R0K7_ORYGL, I1R0Z5_ORYGL, I1R2P3_ORYGL, I1R2S6_ORYGL, I1R854_ORYGL
Steroid biosynthesis, and Squalene cyclase: I1NJI1_ORYGL, I1NK01_ORYGL, I1NMZ1_ORYGL, I1NWI2_ORYGL, I1NX51_ORYGL, I1NX53_ORYGL, I1NX56_ORYGL, I1NZV8_ORYGL, I1P094_ORYGL, I1P3L2_ORYGL, I1P5R7_ORYGL, I1P6Q0_ORYGL, I1P7B8_ORYGL, I1P7P4_ORYGL, I1P7P9_ORYGL, I1P952_ORYGL, I1P953_ORYGL, I1PC48_ORYGL, I1PC49_ORYGL, I1PGH0_ORYGL, I1PGJ1_ORYGL, I1PJU5_ORYGL, I1PMB5_ORYGL, I1PTB4_ORYGL, I1PTL9_ORYGL, I1PVN5_ORYGL, I1PVN6_ORYGL, I1Q3W4_ORYGL, I1Q7C1_ORYGL, I1Q8V6_ORYGL, I1Q8Y8_ORYGL, I1QAS4_ORYGL, I1QE98_ORYGL, I1QE99_ORYGL, I1QGL2_ORYGL, I1QLL3_ORYGL, I1QLT2_ORYGL, I1QQG3_ORYGL, I1QRD5_ORYGL, I1QSZ7_ORYGL, I1QU82_ORYGL, I1QVL8_ORYGL, I1QWE0_ORYGL, I1QZC7_ORYGL, I1QZD3_ORYGL, I1QZD5_ORYGL, I1R0K7_ORYGL, I1R0Z5_ORYGL, I1R2P3_ORYGL, I1R2S6_ORYGL, I1R854_ORYGL
Steroid biosynthesis, and Squalene cyclase: I1NJI1_ORYGL, I1NK01_ORYGL, I1NMZ1_ORYGL, I1NWI2_ORYGL, I1NX51_ORYGL, I1NX53_ORYGL, I1NX56_ORYGL, I1NZV8_ORYGL, I1P3L2_ORYGL, I1P5R7_ORYGL, I1P6Q0_ORYGL, I1P7B8_ORYGL, I1P7P4_ORYGL, I1P7P9_ORYGL, I1P952_ORYGL, I1P953_ORYGL, I1PC48_ORYGL, I1PC49_ORYGL, I1PGH0_ORYGL, I1PGJ1_ORYGL, I1PMB5_ORYGL, I1PTB4_ORYGL, I1PTL9_ORYGL, I1PVN5_ORYGL, I1PVN6_ORYGL, I1Q7C1_ORYGL, I1Q8V6_ORYGL, I1Q8Y8_ORYGL, I1QAS4_ORYGL, I1QE98_ORYGL, I1QE99_ORYGL, I1QGL2_ORYGL, I1QQG3_ORYGL, I1QRD5_ORYGL, I1QSZ7_ORYGL, I1QVL8_ORYGL, I1QWE0_ORYGL, I1QZC7_ORYGL, I1QZD3_ORYGL, I1QZD5_ORYGL, I1R0K7_ORYGL, I1R0Z5_ORYGL, I1R2P3_ORYGL, I1R2S6_ORYGL, I1R854_ORYGL
Steroid biosynthesis, and Terpene synthase, conserved site: I1NJI1_ORYGL, I1NK01_ORYGL, I1NMZ1_ORYGL, I1NWI2_ORYGL, I1NX51_ORYGL, I1NX53_ORYGL, I1NX56_ORYGL, I1NZV8_ORYGL, I1P3L2_ORYGL, I1P5R7_ORYGL, I1P6Q0_ORYGL, I1P7B8_ORYGL, I1P7P4_ORYGL, I1P952_ORYGL, I1P953_ORYGL, I1PC48_ORYGL, I1PC49_ORYGL, I1PGH0_ORYGL, I1PGJ1_ORYGL, I1PTB4_ORYGL, I1PTL9_ORYGL, I1PVN5_ORYGL, I1PVN6_ORYGL, I1Q7C1_ORYGL, I1Q8V6_ORYGL, I1Q8Y8_ORYGL, I1QE98_ORYGL, I1QE99_ORYGL, I1QQG3_ORYGL, I1QRD5_ORYGL, I1QSZ7_ORYGL, I1QVL8_ORYGL, I1QWE0_ORYGL, I1QZC7_ORYGL, I1QZD3_ORYGL, I1R0K7_ORYGL, I1R0Z5_ORYGL, I1R2P3_ORYGL, I1R2S6_ORYGL, I1R854_ORYGL
Steroid biosynthesis: I1NJI1_ORYGL, I1NK01_ORYGL, I1NMZ1_ORYGL, I1NWI2_ORYGL, I1NX51_ORYGL, I1NX53_ORYGL, I1NX56_ORYGL, I1NZV8_ORYGL, I1P3L2_ORYGL, I1P5R7_ORYGL, I1P6Q0_ORYGL, I1P7B8_ORYGL, I1P952_ORYGL, I1P953_ORYGL, I1PC48_ORYGL, I1PC49_ORYGL, I1PGH0_ORYGL, I1PGJ1_ORYGL, I1PTB4_ORYGL, I1PTL9_ORYGL, I1PVN5_ORYGL, I1PVN6_ORYGL, I1Q7C1_ORYGL, I1Q8V6_ORYGL, I1Q8Y8_ORYGL, I1QE98_ORYGL, I1QE99_ORYGL, I1QQG3_ORYGL, I1QRD5_ORYGL, I1QVL8_ORYGL, I1QZC7_ORYGL, I1QZD3_ORYGL, I1R0K7_ORYGL, I1R2S6_ORYGL, I1R854_ORYGL
Steroid biosynthesis, and Terpene synthase, conserved site: I1NK01_ORYGL, I1NMZ1_ORYGL, I1NWI2_ORYGL, I1NX51_ORYGL, I1NX53_ORYGL, I1NX56_ORYGL, I1NZV8_ORYGL, I1P3L2_ORYGL, I1P5R7_ORYGL, I1P6Q0_ORYGL, I1P952_ORYGL, I1P953_ORYGL, I1PC48_ORYGL, I1PC49_ORYGL, I1PGH0_ORYGL, I1PTB4_ORYGL, I1PTL9_ORYGL, I1PVN5_ORYGL, I1PVN6_ORYGL, I1Q7C1_ORYGL, I1Q8V6_ORYGL, I1Q8Y8_ORYGL, I1QE98_ORYGL, I1QQG3_ORYGL, I1QRD5_ORYGL, I1QVL8_ORYGL, I1QZC7_ORYGL, I1QZD3_ORYGL, I1R0K7_ORYGL, I1R854_ORYGL
Steroid biosynthesis, and 3-beta-hydroxy-delta5-steroid dehydrogenase activity: I1NK01_ORYGL, I1NMZ1_ORYGL, I1NX51_ORYGL, I1NX56_ORYGL, I1NZV8_ORYGL, I1P3L2_ORYGL, I1P5R7_ORYGL, I1P6Q0_ORYGL, I1P952_ORYGL, I1P953_ORYGL, I1PC48_ORYGL, I1PC49_ORYGL, I1PGH0_ORYGL, I1PTB4_ORYGL, I1PTL9_ORYGL, I1PVN5_ORYGL, I1Q7C1_ORYGL, I1Q8V6_ORYGL, I1QE98_ORYGL, I1QQG3_ORYGL, I1QRD5_ORYGL, I1QVL8_ORYGL, I1R0K7_ORYGL, I1R854_ORYGL
Steroid biosynthesis: I1NK01_ORYGL, I1NMZ1_ORYGL, I1NX56_ORYGL, I1P3L2_ORYGL, I1P6Q0_ORYGL, I1P952_ORYGL, I1P953_ORYGL, I1PC48_ORYGL, I1PC49_ORYGL, I1PGH0_ORYGL, I1PTB4_ORYGL, I1Q7C1_ORYGL, I1Q8V6_ORYGL, I1QE98_ORYGL, I1QQG3_ORYGL, I1QVL8_ORYGL, I1R0K7_ORYGL, I1R854_ORYGL
Mixed, incl. 3-beta-hydroxysteroid dehydrogenase/C4-decarboxylase activity, and Squalene synthase-like: I1NK01_ORYGL, I1P953_ORYGL, I1PC48_ORYGL, I1PC49_ORYGL, I1PGH0_ORYGL, I1Q7C1_ORYGL, I1Q8V6_ORYGL, I1QE98_ORYGL, I1QQG3_ORYGL, I1QVL8_ORYGL, I1R854_ORYGL
3-beta-hydroxysteroid dehydrogenase/C4-decarboxylase activity, and Cholesterol biosynthesis via lathosterol: I1NK01_ORYGL, I1PC49_ORYGL, I1QQG3_ORYGL, I1QVL8_ORYGL, I1R854_ORYGL
Mixed, incl. Protodermal factor 1, and Protein MAINTENANCE OF MERISTEMS-like: I1NU52_ORYGL, I1NW48_ORYGL, I1NWA7_ORYGL, I1QBG7_ORYGL, I1R0L8_ORYGL
Squalene synthase-like, and Squalene epoxidase: I1P953_ORYGL, I1PGH0_ORYGL, I1Q7C1_ORYGL, I1Q8V6_ORYGL, I1QE98_ORYGL
Mixed, incl. Squalene epoxidase, and C-4 methylsterol oxidase activity: I1NX56_ORYGL, I1P3L2_ORYGL, I1P6Q0_ORYGL, I1P952_ORYGL, I1PTB4_ORYGL
Partial AB-hydrolase lipase domain, and Ergosterol biosynthesis ERG4/ERG24 family: I1P094_ORYGL, I1PJU5_ORYGL, I1QLL3_ORYGL, I1QLT2_ORYGL, I1QU82_ORYGL
Phytosteroid biosynthetic process, and Jasmonic acid metabolic process: I1NPV7_ORYGL, I1PE13_ORYGL, I1PRL1_ORYGL, I1QSX5_ORYGL, I1R069_ORYGL
Ent-kaurene oxidase activity, and Cytochrome P450, B-class: I1NPV4_ORYGL, I1P1I3_ORYGL, I1Q360_ORYGL, I1Q362_ORYGL, I1QTZ9_ORYGL
Mixed, incl. Ent-kaurene oxidase activity, and Gibberellin catabolic process: I1P5F6_ORYGL, I1PWP9_ORYGL, I1Q361_ORYGL, I1QD93_ORYGL, I1QGZ6_ORYGL, I1R8A3_ORYGL
Mixed, incl. Monoterpene metabolic process, and 3-beta hydroxysteroid dehydrogenase/isomerase: I1NLI1_ORYGL, I1NPM6_ORYGL, I1NSH9_ORYGL, I1PCU7_ORYGL, GU4-2, I1QA60_ORYGL, I1QB61_ORYGL, I1QB62_ORYGL, I1QL78_ORYGL, I1R6L1_ORYGL
Mixed, incl. Monoterpene metabolic process, and 3-beta hydroxysteroid dehydrogenase/isomerase: I1NPM6_ORYGL, GU4-2, I1QA60_ORYGL, I1QL78_ORYGL, I1R6L1_ORYGL
Mixed, incl. LEAF RUST 10 DISEASE-RESISTANCE LOCUS RECEPTOR-LIKE PROTEIN KINASE-like 1.1/1.2/1.3/1.4/1.5, and Proline-rich receptor-like protein kinase PERK1-13-like: I1NLH8_ORYGL, I1NUG9_ORYGL, I1PJB4_ORYGL, I1PUC8_ORYGL, I1R7F8_ORYGL
